Transport, Outer Membrane Porin in Williamsia herbipolensis ARP1
Subsystem of EMBL GEMs Williamsia herbipolensis ARP1, a genome-scale metabolic model of Williamsia herbipolensis ARP1. It holds 33 reactions.
The model file names no subsystems; reactions are grouped by the subsystem or pathway that their identifiers have in BiGG, VMH, KEGG or MetaCyc, so a group may be only a fragment of its pathway.

- 3 Hydroxyphenylacetic acid [extracellular space] <=> 3 Hydroxyphenylacetic acid [periplasm]. 3 hydroxyphenylacetic acid transport via diffusion extracellular to periplasm, no gene assigned.
- L-alanine-D-glutamate-meso-2,6-diaminoheptanedioate-D-alanine [extracellular space] <=> L-alanine-D-glutamate-meso-2,6-diaminoheptanedioate-D-alanine [periplasm]. LalaDgluMdapDala (pentapeptide) transport via diffusion (extracellular to periplasm), no gene assigned.
- 4-Aminobutanoate [extracellular space] <=> 4-Aminobutanoate [periplasm]. 4-aminobutyrate transport via diffusion (extracellular to periplasm), no gene assigned.
- Allantoin [extracellular space] <=> Allantoin [periplasm]. Allantoin transport via diffusion (extracellular to periplasm), no gene assigned.
- N-Acetyl-D-glucosamine(anhydrous)N-Acetylmuramic acid [extracellular space] <=> N-Acetyl-D-glucosamine(anhydrous)N-Acetylmuramic acid [periplasm]. GlcNAc-anhMurNAc transport via diffusion (extracellular to periplasm), no gene assigned.
- Arsenite [extracellular space] <=> Arsenite [periplasm]. Arsenite transport via diffusion (extracellular to periplasm), no gene assigned.
- Cadmium [extracellular space] <=> Cadmium [periplasm]. Cadmium (Cd+2) transport via diffusion (extracellular to periplasm), no gene assigned.
- Choline [extracellular space] <=> Choline [periplasm]. Choline transport via diffusion (extracellular to periplasm), no gene assigned.
- Chloride [extracellular space] <=> Chloride [periplasm]. Chloride (Cl-1) transport via diffusion (extracellular to periplasm), no gene assigned.
- Co2+ [extracellular space] <=> Co2+ [periplasm]. Cobalt (Co+2) transport via diffusion (extracellular to periplasm), no gene assigned.
- L-Carnitine [extracellular space] <=> L-Carnitine [periplasm]. L-carnitine transport via diffusion (extracellular to periplasm), no gene assigned.
- L-Cysteine [extracellular space] <=> L-Cysteine [periplasm]. L-cysteine transport via diffusion (extracellular to periplasm), no gene assigned.
- D-Alanine [extracellular space] <=> D-Alanine [periplasm]. D-Alanine transport via diffusion (extracellular to periplasm), no gene assigned.
- Decanoate (n-C10:0) [extracellular space] <=> Decanoate (n-C10:0) [periplasm]. Decanoate transport via diffusion (extracellular to periplasm), no gene assigned.
- Formamide [extracellular space] <=> Formamide [periplasm]. Formamide transport via diffusion extracellular to periplasm, no gene assigned.
- D-Fructose [extracellular space] <=> D-Fructose [periplasm]. D-fructose transport via diffusion (extracellular to periplasm), no gene assigned.
- D-Glucose [extracellular space] <=> D-Glucose [periplasm]. Glucose transport via diffusion (extracellular to periplasm), no gene assigned.
- Glycine betaine [extracellular space] <=> Glycine betaine [periplasm]. Glycine betaine transport via diffusion (extracellular to periplasm), no gene assigned.
- H2O [extracellular space] <=> H2O [periplasm]. H2O transport via diffusion (extracellular to periplasm), spontaneous (no gene).
- Hg2+ [extracellular space] <=> Hg2+ [periplasm]. Mercury (Hg+2) transport via diffusion (extracellular to periplasm), no gene assigned.
- L-Histidine [extracellular space] <=> L-Histidine [periplasm]. L-histidine transport via diffusion (extracellular to periplasm), no gene assigned.
- Myo-Inositol [extracellular space] <=> Myo-Inositol [periplasm]. Inositol transport via diffusion (extracellular to periplasm), no gene assigned.
- L-Leucine [extracellular space] <=> L-Leucine [periplasm]. L-leucine transport via diffusion (extracellular to periplasm), no gene assigned.
- Ammonium [extracellular space] <=> Ammonium [periplasm]. Ammonia transport via diffusion (extracellular to periplasm), spontaneous (no gene).
- Nickel [extracellular space] <=> Nickel [periplasm]. Nickel transport via diffusion (extracellular to periplasm), no gene assigned.
- Octanoate (n-C8:0) [extracellular space] <=> Octanoate (n-C8:0) [periplasm]. Octanoate transport via diffusion (extracellular to periplasm), no gene assigned.
- Propionate (n-C3:0) [extracellular space] <=> Propionate (n-C3:0) [periplasm]. Propionate transport via diffusion, no gene assigned.
- Putrescine [extracellular space] <=> Putrescine [periplasm]. Putrescine transport via diffusion (extracellular to periplasm), no gene assigned.
- Pyridoxamine [extracellular space] <=> Pyridoxamine [periplasm]. Pyridoxamine transport via diffusion (extracellular), no gene assigned.
- D-Ribose [extracellular space] <=> D-Ribose [periplasm]. Ribose transport via diffusion (extracellular to periplasm), no gene assigned.
- L-Serine [extracellular space] <=> L-Serine [periplasm]. L-serine transport via diffusion (extracellular to periplasm), no gene assigned.
- D-tartrate [extracellular space] <=> D-tartrate [periplasm]. D-tartrate transport via diffusion (extracellular to periplasm), no gene assigned.
- Uracil [extracellular space] <=> Uracil [periplasm]. Uracil transport via diffusion (extracellular to periplasm), no gene assigned.